# Two-component system - Acidithiobacillus ferrivorans
KEGG pathway afi02020
Organism: Acidithiobacillus ferrivorans (Prokaryotes > Bacteria > other Pseudomonadota > Acidithiobacillus)
The steps and any description are KEGG's general ones. This genome's genes are matched to them by orthology.
Class: Environmental Information Processing > Signal transduction

Two-component signal transduction systems enable bacteria to sense, respond, and adapt to changes in their environment or in their intracellular state. Each two-component system consists of a sensor protein-histidine kinase (HK) and a response regulator (RR). In the prototypical two-component pathway, the sensor HK phosphorylates its own conserved His residue in response to a signal(s) in the environment. Subsequently, the phosphoryl group of HK is transferred onto a specific Asp residue on the RR. The activated RR can then effect changes in cellular physiology, often by regulating gene expression. Two-component pathways thus often enable cells to sense and respond to stimuli by inducing changes in transcription.

Interactions and regulation (reference wiring, genes placed by orthology):
- Key: -> activation, -| inhibition, => induced expression, =| repressed expression, --- binding, -+- dissociation, ..> indirect effect, -/- lost interaction, ... state change.
- Orthophosphate is linked to Acife_1287 [phoR] (relation type not given)
- Acife_1287 [phoR] -> Acife_0101 [phoB]/Acife_1286 [phoB]/Acife_2126 [phoB] (phosphorylation)
- Potassium cation is linked to Acife_0054 [envZ]/Acife_0218 [envZ]/Acife_1060 [envZ] (relation type not given)
- Acife_0054 [envZ]/Acife_0218 [envZ]/Acife_1060 [envZ] -> Acife_0053 [ompR]/Acife_0217 [ompR]/Acife_1059 [ompR] (phosphorylation)
- Copper is linked to Acife_2137 [cusS] (relation type not given)
- Acife_2137 [cusS] -> Acife_2136 [cusR] (phosphorylation)
- Acife_2136 [cusR] => Acife_0498 [cusC] group (Acife_0498 [cusC], Acife_0810 [cusC], Acife_0894 [cusC], Acife_2145 [cusC]); Acife_0469 [cusF] group (Acife_0469 [cusF], Acife_0502 [cusF], Acife_0814 [cusF], Acife_0898 [cusF]); Acife_0499 [cusB] group (Acife_0499 [cusB], Acife_0811 [cusB], Acife_0895 [cusB], Acife_2146 [cusB]); Acife_0500 [cusA] group (Acife_0500 [cusA], Acife_0812 [cusA], Acife_0896 [cusA], Acife_2147 [cusA])
- Potassium cation -> Acife_1080 [kdpD]
- Acife_1080 [kdpD] -> Acife_1081 [kdpE] (phosphorylation)

Genes:
- Acife_1287: multi-sensor signal transduction histidine kinase [K07636; EC 2.7.13.3]
- Acife_0101: transcriptional regulator, winged helix family [K07657]
- Acife_1286: two component transcriptional regulator PhoB, winged helix family [K07657]
- Acife_2126: transcriptional regulator, winged helix family [K07657]
- Acife_1288: phosphate ABC transporter, periplasmic phosphate-binding protein [K02040]
- Acife_1523: phosphate ABC transporter, periplasmic phosphate-binding protein [K02040]
- Acife_0054: integral membrane sensor signal transduction histidine kinase [K07638; EC 2.7.13.3]
- Acife_0218: integral membrane sensor signal transduction histidine kinase [K07638; EC 2.7.13.3]
- Acife_1060: integral membrane sensor signal transduction histidine kinase [K07638; EC 2.7.13.3]
- Acife_0053: two component transcriptional regulator, winged helix family [K07659]
- Acife_0217: two component transcriptional regulator, winged helix family [K07659]
- Acife_1059: two component transcriptional regulator, winged helix family [K07659]
- Acife_0296: protease Do [K04771; EC 3.4.21.107]
- Acife_1763: protease Do [K04771; EC 3.4.21.107]
- Acife_0199: efflux transporter, RND family, MFP subunit [K07799]
- Acife_0198: acriflavin resistance protein [K07788]
- Acife_2137: heavy metal sensor signal transduction histidine kinase [K07644; EC 2.7.13.3]
- Acife_2136: two component heavy metal response transcriptional regulator, winged helix family [K07665]
- Acife_0498: outer membrane efflux protein [K07796]
- Acife_0810: outer membrane efflux protein [K07796]
- Acife_0894: outer membrane efflux protein [K07796]
- Acife_2145: outer membrane efflux protein [K07796]
- Acife_0469: heavy metal efflux system protein, putative [K07810]
- Acife_0502: hypothetical protein [K07810]
- Acife_0814: hypothetical protein [K07810]
- Acife_0898: hypothetical protein [K07810]
- Acife_0499: efflux transporter, RND family, MFP subunit [K07798]
- Acife_0811: efflux transporter, RND family, MFP subunit [K07798]
- Acife_0895: efflux transporter, RND family, MFP subunit [K07798]
- Acife_2146: efflux transporter, RND family, MFP subunit [K07798]
- Acife_0500: heavy metal efflux pump, CzcA family [K07787]
- Acife_0812: heavy metal efflux pump, CzcA family [K07787]
- Acife_0896: heavy metal efflux pump, CzcA family [K07787]
- Acife_2147: heavy metal efflux pump, CzcA family [K07787]
- Acife_1080: osmosensitive K+ channel signal transduction histidine kinase [K07646; EC 2.7.13.3]
- Acife_1081: two component transcriptional regulator, winged helix family [K07667]
- Acife_1077: Potassium-transporting ATPase
- Acife_1076: Potassium-transporting ATPase
- Acife_1075: Potassium-transporting ATPase
